Organism: Dietzia lutea. Proteins placed by automatic annotation (unreviewed entries).

Other members. Genes: A6035_10815 (A0A2S1R8L5)

Pathway: protein glycosylation (protein modification) in Dietzia lutea.
